MapMan bin: RNA processing > pre-mRNA splicing > spliceosome-associated non-snRNP factor activities > splicing factor (RSZ32/33)
Species: Zoysia japonica ssp. nagirizaki
Database: MapMan bin assignment (PLAZA 5.0)
Identifier: 16.2.6.5
Parent bin: RNA processing > pre-mRNA splicing > spliceosome-associated non-snRNP factor activities

Genes assigned to this bin (3):
- Zjn_sc00016.1.g05670.1.am.mkhc
- Zjn_sc00016.1.g05680.1.am.mkhc
- Zjn_sc00228.1.g00090.1.sm.mkhc
